Organism: Pedobacter ginsengisoli. Proteins placed by automatic annotation (unreviewed entries).

Sub-pathway: (S)-dihydroorotate from bicarbonate
Step 1 of 3: carbamoyl-phosphate synthase (glutamine-hydrolyzing) (EC 6.3.5.5); glutaminase (EC 3.5.1.2). Genes: carA (CPT03_21680, A0A2D1UB85)
  hydrogencarbonate + L-glutamine + 2 ATP + H2O = carbamoyl phosphate + L-glutamate + 2 ADP + phosphate + 2 H(+) [RHEA:18633]
  L-glutamine + H2O = L-glutamate + NH4(+) [RHEA:15889]
Step 2 of 3: aspartate carbamoyltransferase (EC 2.1.3.2). Genes: pyrB (CPT03_00285, A0A2D1U095)
  carbamoyl phosphate + L-aspartate = N-carbamoyl-L-aspartate + phosphate + H(+) [RHEA:20013]

Sub-pathway: orotate from (S)-dihydroorotate (quinone route)
Step 1 of 1: dihydroorotate dehydrogenase (quinone) (EC 1.3.5.2). Genes: pyrD (CPT03_00845, A0A2D1UBU8)
  (S)-dihydroorotate + a quinone = orotate + a quinol [RHEA:30187]

Sub-pathway: UMP from orotate
Step 1 of 2: orotate phosphoribosyltransferase (EC 2.4.2.10). Genes: pyrE (CPT03_02025, A0A2D1U155)
  orotidine 5'-phosphate + diphosphate = orotate + 5-phospho-alpha-D-ribose 1-diphosphate [RHEA:10380]
Step 2 of 2: orotidine-5'-phosphate decarboxylase (EC 4.1.1.23). Genes: pyrF (CPT03_11575, A0A2D1U652)
  orotidine 5'-phosphate + H(+) = UMP + CO2 [RHEA:11596]

Pathway: UMP biosynthesis via de novo pathway (pyrimidine metabolism) in Pedobacter ginsengisoli.
